Organism: Miscanthus sinensis
Source: MapMan bin assignment (PLAZA 5.0)

Genes assigned to this bin (3):
- Misin05G320300
- Misin06G312500
- Misin16G168800

MapMan bin: Protein modification > phosphorylation > protein aspartate phosphatase superfamily > FCP phosphatase families > subcluster E phosphatase
Identifier: 18.4.26.1.3
Parent bin: Protein modification > phosphorylation > protein aspartate phosphatase superfamily > FCP phosphatase families
